Organism: Dickeya fangzhongdai. Proteins placed by automatic annotation (unreviewed entries).

Sub-pathway: phosphatidylglycerol from CDP-diacylglycerol
Step 1 of 2: CDP-diacylglycerol--glycerol-3-phosphate 1-phosphatidyltransferase (EC 2.7.8.5). Genes: pgsA (CVE23_14400, A0A2K8QNJ6)
  a CDP-1,2-diacyl-sn-glycerol + sn-glycerol 3-phosphate = a 1,2-diacyl-sn-glycero-3-phospho-(1'-sn-glycero-3'-phosphate) + CMP + H(+) [RHEA:12593]
Step 2 of 2: phosphatidylglycerophosphatase (EC 3.1.3.27). Genes: CVE23_05890 (A0A2K8QKJ6)
  a 1,2-diacyl-sn-glycero-3-phospho-(1'-sn-glycero-3'-phosphate) + H2O = a 1,2-diacyl-sn-glycero-3-phospho-(1'-sn-glycerol) + phosphate [RHEA:33751]

Pathway: phosphatidylglycerol biosynthesis (phospholipid metabolism) in Dickeya fangzhongdai.
